Organism: Eragrostis tef

Inferred computationally, by protein orthology, from the curated rice pathway; names of forms and residue numbers follow that pathway's proteins.

Steps:

Step 1. 4-coumaroyl-CoA+coumaroyl-CoA+malonyl-CoA->bis-noryangonin+coenzyme A+CO2
Reaction: 4-coumaroyl-CoA + coumaroyl-CoA + Mal-CoA -> bis-noryangonin + CO2 + CoA-SH
Takes place in: cytosol
Catalysed by: Homologues of chalcone synthase (LOC_OS07G11440.1), acyltransferase activity, transferring groups other than amino-acyl groups (EC 2.3.1)
Where:
  Mal-CoA = malonyl-CoA(5-)
  CoA-SH = coenzyme A(4-)
  Homologues of chalcone synthase (LOC_OS07G11440.1) = any of Et_10B_004143, Et_6A_046339, Et_2B_019598, Et_2B_019595, Et_2A_015420, Et_2B_019600, Et_2A_015421, Et_2B_019596

Participating genes (8): Et_10B_004143, Et_2A_015420, Et_2A_015421, Et_2B_019595, Et_2B_019596, Et_2B_019598, Et_2B_019600, Et_6A_046339

These steps make up the pathway: Resveratrol biosynthesis
Plant Reactome R-ETE-1119630; GO: stilbene biosynthetic process (GO:0009811)

Parent pathway: Secondary metabolism